Bacterial secretion system - Thiolapillus brandeum
KEGG pathway tbn03070
Organism: Thiolapillus brandeum (Prokaryotes > Bacteria > other Gammaproteobacteria > Thiolapillus)
The steps and any description are KEGG's general ones. This genome's genes are matched to them by orthology.
Class: Environmental Information Processing > Membrane transport

Genes:
  TBH_C2211: outer membrane channel protein TolC [K12340]
  TBH_C0483: general secretion pathway protein D [K02453]
  TBH_C0474: general secretion pathway protein F [K02455]
  TBH_C0475: general secretion pathway protein G [K02456]
  TBH_C0476: general secretion pathway protein H [K02457]
  TBH_C0477: general secretion pathway protein I [K02458]
  TBH_C0478: general secretion pathway protein J [K02459]
  TBH_C0479: general secretion pathway protein K [K02460]
  TBH_C0480: general secretion pathway protein L [K02461]
  TBH_C0481: general secretion pathway protein M [K02462]
  TBH_C0473: general secretion pathway protein E [K02454; EC 7.4.2.8]
  TBH_C1204: preprotein translocase subunit SecD [K03072]
  TBH_C1205: preprotein translocase subunit SecF [K03074]
  secE (TBH_C0287): preprotein translocase subunit SecE [K03073]
  TBH_C1213: preprotein translocase subunit SecG [K03075]
  secY (TBH_C0320): preprotein translocase subunit SecY [K03076]
  TBH_C1203: preprotein translocase subunit YajC [K03210]
  TBH_C2860: preprotein translocase subunit YidC [K03217]
  secA (TBH_C0568): preprotein translocase subunit SecA [K03070; EC 7.4.2.8]
  TBH_C2044: signal recognition particle-docking protein FtsY [K03110]
  secB (TBH_C0337): preprotein translocase subunit SecB [K03071]
  TBH_C1603: signal recognition particle subunit SRP54 [K03106; EC 3.6.5.4]
  tatA (TBH_C0713): twin-arginine translocation system component TatA [K03116]
  tatB (TBH_C0714): twin-arginine translocation system component TatB [K03117]
  TBH_C0715: twin-arginine translocation system component TatC [K03118]
  TBH_C0212: serine/threonine-protein kinase PpkA [K11912; EC 2.7.11.1]
